Mitosis

Organism: Arabidopsis lyrata
Source: Plant Reactome R-ALY-9640713; GO: mitotic cell cycle (GO:0000278)

Inferred computationally, by protein orthology, from the curated rice pathway; names of forms and residue numbers follow that pathway's proteins.

Parent pathway: Cell cycle
Sub-pathways:
- G1 phase (followed by: G1/S transition)
- G1/S transition (followed by: S phase)
- S phase

Participating genes (sub-pathways included) (73): Al_scaffold_0004_1391, Al_scaffold_0008_1028, Al_scaffold_0008_1174, Al_scaffold_0706_1, E2F3, LOC9299489, LOC9300022, LOC9300040, LOC9300791, LOC9301031, LOC9301090, LOC9301414, LOC9301755, LOC9302657, LOC9303205, LOC9305477, LOC9306107, LOC9307102, LOC9307372, LOC9308053, LOC9308057, LOC9308064, LOC9309857, LOC9310428, LOC9310855, LOC9311010, LOC9313699, LOC9313795, LOC9314103, LOC9314687, LOC9314828, LOC9315286, LOC9316415, LOC9317582, LOC9317888, LOC9318328, LOC9318839, LOC9319630, LOC9319640, LOC9320238, LOC9320975, LOC9321900, LOC9323138, LOC9323199, LOC9323563, LOC9323750, LOC9324037, LOC9325268, LOC9325836, LOC9326321, LOC9326515, LOC9326690, LOC9328453, LOC9328459, LOC9328500, LOC9330060, fgenesh1_pg.C_scaffold_1003613, fgenesh1_pg.C_scaffold_6002311, fgenesh1_pg.C_scaffold_74000002, fgenesh1_pm.C_scaffold_2000779, fgenesh1_pm.C_scaffold_2001974, fgenesh1_pm.C_scaffold_5000005, fgenesh1_pm.C_scaffold_6002255, fgenesh1_pm.C_scaffold_8002205, fgenesh2_kg.5__1624__AT3G52630.2, fgenesh2_kg.6__1006__AT5G10440.1, fgenesh2_kg.6__159__AT5G02470.2, fgenesh2_kg.6__2627__AT5G26680.1, fgenesh2_kg.7__2868__AT4G14700.1, scaffold_201895.1, scaffold_202694.1, scaffold_401698.1, scaffold_600810.1